Photobacterium_phosphoreum_A38_bc82_testmultiplegenomes (TheMEMOLab/SalmonMicrobialGenomeAtlas_SMGA): CoA synthesis
Organism: Photobacterium phosphoreum
11 reactions and 10 genes.

- apoprotein + CoA → acyl carrier protein + H+ + adenosine 3,5-bismonophosphate(4-) in the cytosol. acyl-carrier protein synthase (EC 2.7.8.7), encoded by Photobacterium_phosphoreum_A38_bc82__testmultiplegenomes.RAST.CDS.2992.
- 3-methyl-2-oxobutanoate + H2O + 5,10-Methylenetetrahydrofolate → 2-Dehydropantoate + 5,6,7,8-Tetrahydrofolate in the cytosol. 3-methyl-2-oxobutanoate hydroxymethyltransferase (EC 2.1.2.11), encoded by Photobacterium_phosphoreum_A38_bc82__testmultiplegenomes.RAST.CDS.2905.
- 2-Dehydropantoate + H+ + NADPH ⇌ NADP+ + (R)-Pantoate in the cytosol. 2 dehydropantoate 2 reductase, encoded by Photobacterium_phosphoreum_A38_bc82__testmultiplegenomes.RAST.CDS.1665.
- beta-alanine + ATP + (R)-Pantoate → AMP + H+ + (R)-Pantothenate + Diphosphate in the cytosol. pantothenate synthase (EC 6.3.2.1), encoded by Photobacterium_phosphoreum_A38_bc82__testmultiplegenomes.RAST.CDS.2904 or Photobacterium_phosphoreum_A38_bc82__testmultiplegenomes.RAST.CDS.2903.
- ATP + (R)-Pantothenate → D-4-Phosphopantothenate + ADP + H+ in the cytosol. Pantothenate Kinase (EC 2.7.1.33), encoded by Photobacterium_phosphoreum_A38_bc82__testmultiplegenomes.RAST.CDS.2242.
- D-4-Phosphopantothenate + ATP + L-cysteine → N-((R)-4-Phosphopantothenoyl)-L-cysteine + AMP + H+ + Diphosphate in the cytosol. Phosphopantothenate-Cysteine Ligase (EC 6.3.2, 6.3.2.5), encoded by Photobacterium_phosphoreum_A38_bc82__testmultiplegenomes.RAST.CDS.2597 or Photobacterium_phosphoreum_A38_bc82__testmultiplegenomes.RAST.CDS.2598.
- N-((R)-4-Phosphopantothenoyl)-L-cysteine + H+ → CO2 + Pantetheine 4-phosphate in the cytosol. Phosphopantothenoylcysteine Decarboxylase (EC 4.1.1.36), encoded by Photobacterium_phosphoreum_A38_bc82__testmultiplegenomes.RAST.CDS.2598 or Photobacterium_phosphoreum_A38_bc82__testmultiplegenomes.RAST.CDS.2597.
- ATP + H+ + Pantetheine 4-phosphate → Dephospho-CoA + Diphosphate in the cytosol. Phosphopantetheine Adenylyltransferase (Ec 2.7.7.3), encoded by Photobacterium_phosphoreum_A38_bc82__testmultiplegenomes.RAST.CDS.2606.
- ATP + Dephospho-CoA → ADP + CoA + H+ in the cytosol. Dephospho Coenzyme A Kinase (EC 2.7.1.24), encoded by Photobacterium_phosphoreum_A38_bc82__testmultiplegenomes.RAST.CDS.2870.
- ATP + pantetheine ⇌ ADP + H+ + Pantetheine 4-phosphate in the cytosol. ATP:Pantothenate 4-Phosphotransferase, encoded by Photobacterium_phosphoreum_A38_bc82__testmultiplegenomes.RAST.CDS.2242.
- D-4-Phosphopantothenate + CTP + L-cysteine → N-((R)-4-Phosphopantothenoyl)-L-cysteine + CMP + H+ + Diphosphate in the cytosol. (R)-4-Phosphopantothenate:L-Cysteine Ligase Ec:6.3.2.5, encoded by Photobacterium_phosphoreum_A38_bc82__testmultiplegenomes.RAST.CDS.2598 or Photobacterium_phosphoreum_A38_bc82__testmultiplegenomes.RAST.CDS.2597.